Pathway: Shigellosis - Citrobacter braakii
KEGG pathway cbra05131
Organism: Citrobacter braakii (Prokaryotes > Bacteria > Enterobacteria > Citrobacter)
Projected from a reference pathway through KEGG orthologs, so not all of it need apply to this organism.
Class: Human Diseases > Infectious disease: bacterial

Genes:
- A6J81_01440: flagellin FliC [K02406]
- lafA (A6J81_11980): lateral flagellin LafA [K02406]
- A6J81_12610: fimbrial protein [K07345]
- A6J81_12615: type 1 fimbrial protein [K07345]
- A6J81_12630: type 1 fimbrial protein [K07345]
- A6J81_12675: fimbrial protein [K07345]
- A6J81_20090: fimbrial protein [K07345]
- A6J81_20110: fimbrial protein [K07345]
